One subsystem of EMBL GEMs Micromonospora purpureochromogenes DSM 43821, a genome-scale metabolic model of Micromonospora purpureochromogenes DSM 43821: 21 reactions and 35 genes.
The model file names no subsystems; reactions are grouped by the subsystem or pathway that their identifiers have in BiGG, VMH, KEGG or MetaCyc, so a group may be only a fragment of its pathway.

1. Alcohol dehydrogenase (ethanol, NADP), EC 1.1.1.1, 1.1.1.184, 1.1.1.2
   Ethanol + Nicotinamide adenine dinucleotide phosphate ⇌ Acetaldehyde + H+ + Nicotinamide adenine dinucleotide phosphate - reduced  (cytosol)
   Genes: WP_088960488.1 or WP_088961395.1 or WP_088962920.1

2. Enolase, EC 4.2.1.11
   D-Glycerate 2-phosphate ⇌ H2O + Phosphoenolpyruvate  (cytosol)
   Genes: WP_088963944.1

3. Pyruvate kinase, EC 2.7.1.40
   ADP + H+ + Phosphoenolpyruvate → ATP + Pyruvate  (cytosol)
   Genes: WP_088961191.1 or WP_088961662.1

4. Phosphoenolpyruvate synthase, EC 2.7.9.2
   ATP + H2O + Pyruvate → AMP + 2 H+ + Phosphoenolpyruvate + Phosphate  (cytosol)
   Genes: WP_088961688.1

5. Glucose 6 phosphate isomerase, EC 5.3.1.9
   Beta D glucose 6 phosphate ⇌ D-Fructose 6-phosphate  (cytosol)
   Genes: WP_088961248.1

6. Phosphofructokinase, EC 2.7.1.11
   ATP + D-Fructose 6-phosphate → ADP + D-Fructose 1,6-bisphosphate + H+  (cytosol)
   Genes: WP_088964478.1 or (WP_088961075.1 and WP_088964478.1)

7. Fructose-bisphosphate aldolase, EC 4.1.2.13
   D-Fructose 1,6-bisphosphate ⇌ Dihydroxyacetone phosphate + Glyceraldehyde 3-phosphate  (cytosol)
   Genes: WP_088959501.1

8. Triose-phosphate isomerase, EC 5.3.1.1
   Dihydroxyacetone phosphate ⇌ Glyceraldehyde 3-phosphate  (cytosol)
   Genes: WP_088961243.1

9. Glyceraldehyde-3-phosphate dehydrogenase, EC 1.2.1.59
   Glyceraldehyde 3-phosphate + Nicotinamide adenine dinucleotide + Phosphate ⇌ 3-Phospho-D-glyceroyl phosphate + H+ + Nicotinamide adenine dinucleotide - reduced  (cytosol)
   Genes: WP_088961241.1

10. Phosphoglycerate kinase, EC 2.7.2.3
   3-Phospho-D-glycerate + ATP ⇌ 3-Phospho-D-glyceroyl phosphate + ADP  (cytosol)
   Genes: WP_088961242.1

11. Fructose-bisphosphatase, EC 3.1.3.11
   D-Fructose 1,6-bisphosphate + H2O → D-Fructose 6-phosphate + Phosphate  (cytosol)
   Genes: WP_088960467.1 or WP_088963962.1

12. Glucose-6-phosphate isomerase, EC 5.3.1.9
   D-Glucose 6-phosphate ⇌ D-Fructose 6-phosphate  (cytosol)
   Genes: WP_088961248.1 or WP_088964561.1

13. Glycine-cleavage complex, EC 1.8.1.4
   Nicotinamide adenine dinucleotide + Dihydrolipolprotein → H+ + Nicotinamide adenine dinucleotide - reduced + Lipoylprotein  (cytosol)
   Genes: WP_088961016.1 or (WP_088959446.1 and WP_088964003.1)

14. Hexokinase (D-glucose:ATP), EC 2.7.1.2
   ATP + D-Glucose → ADP + D-Glucose 6-phosphate + H+  (cytosol)
   Genes: WP_088960856.1 or WP_088961063.1 or WP_088961883.1 or WP_088964474.1

15. PEPCK re, EC 4.1.1.32
   GTP + Oxaloacetate → CO2 + GDP + Phosphoenolpyruvate  (cytosol)
   Genes: WP_088963976.1

16. Phosphoglycerate mutase, EC 5.4.2.12
   D-Glycerate 2-phosphate ⇌ 3-Phospho-D-glycerate  (cytosol)
   Genes: WP_088959332.1 or WP_088960110.1 or WP_088960962.1 or WP_088962353.1 or WP_088962916.1

17. 1,4-alpha-glucan branching enzyme (glycogen -> bglycogen), EC 2.4.1.18
   Glycogen → Branching glycogen  (cytosol)
   Genes: WP_088962944.1

18. Glycogen debranching enzyme (bglycogen -> glycogen), EC 2.4.1.18
   Branching glycogen → Glycogen  (cytosol)
   Genes: WP_088962422.1

19. Glycogen phosphorylase
   Glycogen + Phosphate → D-Glucose 1-phosphate  (cytosol)
   Genes: WP_088961356.1 or WP_088962944.1

20. Glucose-1-phosphate adenylyltransferase, EC 2.7.7.27
   ATP + D-Glucose 1-phosphate + H+ → ADPglucose + Diphosphate  (cytosol)
   Genes: WP_088962941.1 or WP_088964094.1

21. Glycogen synthase (ADPGlc), EC 2.4.1.21
   ADPglucose → ADP + Glycogen + H+  (cytosol)

Subsystem: Glycolysis / Gluconeogenesis